MapMan bin: Cell cycle > interphase > DNA replication > initiation > MCM8-9 auxiliary complex
Species: Arabidopsis thaliana
Database: MapMan bin assignment (Mercator4 X4, Ensembl Plants 39)
Identifier: 13.2.2.2.2
Parent bin: Cell cycle > interphase > DNA replication > initiation
Child terms with annotated genes: Cell cycle > interphase > DNA replication > initiation > MCM8-9 auxiliary complex > MCM8 component (1); Cell cycle > interphase > DNA replication > initiation > MCM8-9 auxiliary complex > MCM9 component (1)

Cell cycle > interphase > DNA replication > initiation > MCM8-9 auxiliary complex > MCM8 component (1):
MCM8

Cell cycle > interphase > DNA replication > initiation > MCM8-9 auxiliary complex > MCM9 component (1):
MCM9
